# Novobiocin biosynthesis - Selenomonas ruminantium subsp. lactilytica
KEGG pathway sri00401
Organism: Selenomonas ruminantium subsp. lactilytica (Prokaryotes > Bacteria > other Bacillota > Selenomonas)
The steps and any description are KEGG's general ones. This genome's genes are matched to them by orthology.
Class: Metabolism > Biosynthesis of other secondary metabolites

Reactions
  L-Tyrosine <=> 3-(4-Hydroxyphenyl)pyruvate. L-Tyrosine + 2-Oxoglutarate <=> 3-(4-Hydroxyphenyl)pyruvate + L-Glutamate (R00734, EC 2.6.1.1, 2.6.1.57, 2.6.1.9). Catalysed by histidinol-phosphate aminotransferase: hisC (SELR_15150), hisC (SELR_pSRC102500); aromatic-amino-acid transaminase: aspC (SELR_11610); aspartate aminotransferase: SELR_15390.
  Prephenate => 3-(4-Hydroxyphenyl)pyruvate. Prephenate + NAD+ <=> 3-(4-Hydroxyphenyl)pyruvate + CO2 + NADH + H+ (R01728, EC 1.3.1.12). Catalysed by prephenate dehydrogenase: tyrA (SELR_10090).
